DTTP biosynthesis in Thermomonas aquatica

Class: Pyrimidine metabolism. Proteins placed by automatic annotation (unreviewed entries).

Member: thymidylate synthase (EC 2.1.1.45). Genes: thyA (FHQ07_05290, A0A5B7ZNN2)
  dUMP + (6R)-5,10-methylene-5,6,7,8-tetrahydrofolate = 7,8-dihydrofolate + dTMP [RHEA:12104]
